Pathway: Carbon fixation in photosynthetic organisms - Enterococcus saigonensis
KEGG pathway esg00710
Organism: Enterococcus saigonensis (Prokaryotes > Bacteria > Bacilli > Enterococcus)
Genes are placed on KEGG's reference pathway by orthology. The organism may not use every step.
Class: Metabolism > Energy metabolism

[Reductive pentose phosphate cycle (Calvin cycle) (module M00165, partly present)]
Step 1: CO2 + D-Ribulose 1,5-bisphosphate => 3-Phospho-D-glycerate. Reaction R00024. No gene is listed for this step.
Step 2: 3-Phospho-D-glycerate => 3-Phospho-D-glyceroyl phosphate. ATP + 3-Phospho-D-glycerate <=> ADP + 3-Phospho-D-glyceroyl phosphate (R01512, EC 2.7.2.3). Catalysed by phosphoglycerate kinase: pgk (EsVE80_17240).
Step 3: 3-Phospho-D-glyceroyl phosphate => D-Glyceraldehyde 3-phosphate. D-Glyceraldehyde 3-phosphate + Orthophosphate + NAD+ <=> 3-Phospho-D-glyceroyl phosphate + NADH + H+ (R01061, EC 1.2.1.12). Catalysed by glyceraldehyde 3-phosphate dehydrogenase (phosphorylating): gap (EsVE80_17250).
Step 4: D-Glyceraldehyde 3-phosphate <=> Glycerone phosphate (R01015, EC 5.3.1.1). Catalysed by triosephosphate isomerase (TIM): tpiA (EsVE80_17230).
Step 5: D-Glyceraldehyde 3-phosphate + Glycerone phosphate => D-Fructose 1,6-bisphosphate. D-Fructose 1,6-bisphosphate <=> Glycerone phosphate + D-Glyceraldehyde 3-phosphate (R01068, EC 4.1.2.13). Catalysed by fructose-bisphosphate aldolase, class II: fba (EsVE80_06340).
Step 6: D-Fructose 1,6-bisphosphate => D-Fructose 6-phosphate. D-Fructose 1,6-bisphosphate + H2O <=> D-Fructose 6-phosphate + Orthophosphate (R00762, EC 3.1.3.11). Catalysed by fructose-1,6-bisphosphatase III: fbp (EsVE80_04110).
Step 7: D-Fructose 6-phosphate + D-Glyceraldehyde 3-phosphate <=> D-Erythrose 4-phosphate + D-Xylulose 5-phosphate (R01067, EC 2.2.1.1). Catalysed by transketolase: tktA (EsVE80_13060).
Step 8: D-Erythrose 4-phosphate + Glycerone phosphate => Sedoheptulose 1,7-bisphosphate. Sedoheptulose 1,7-bisphosphate <=> Glycerone phosphate + D-Erythrose 4-phosphate (R01829, EC 4.1.2.13). Catalysed by fructose-bisphosphate aldolase, class II: fba.
Step 9: From the product of step 7: D-Erythrose 4-phosphate + D-Fructose 6-phosphate => Sedoheptulose 7-phosphate + D-Glyceraldehyde 3-phosphate. Reaction R08575. No gene is listed for this step.
Step 10: From the product of step 8: Sedoheptulose 1,7-bisphosphate => Sedoheptulose 7-phosphate. Reaction R01845. No gene is listed for this step.
Step 11: Sedoheptulose 7-phosphate + D-Glyceraldehyde 3-phosphate <=> D-Ribose 5-phosphate + D-Xylulose 5-phosphate (R01641, EC 2.2.1.1). Catalysed by transketolase: tktA.
Step 12: D-Ribose 5-phosphate <=> D-Ribulose 5-phosphate (R01056, EC 5.3.1.6). Catalysed by ribose 5-phosphate isomerase A: rpiA (EsVE80_23210).
Step 13: From the product of step 11: D-Xylulose 5-phosphate => D-Ribulose 5-phosphate. D-Ribulose 5-phosphate <=> D-Xylulose 5-phosphate (R01529, EC 5.1.3.1). Catalysed by ribulose-phosphate 3-epimerase: rpe (EsVE80_02420).
Step 14: D-Ribulose 5-phosphate => D-Ribulose 1,5-bisphosphate. Reaction R01523. No gene is listed for this step.

[Further reactions]
* Pyruvate => Phosphoenolpyruvate. ATP + Pyruvate + Orthophosphate <=> AMP + Phosphoenolpyruvate + Diphosphate (R00206, EC 2.7.9.1). Catalysed by pyruvate, orthophosphate dikinase: EsVE80_16350.
* Oxaloacetate => Phosphoenolpyruvate. ATP + Oxaloacetate <=> ADP + Phosphoenolpyruvate + CO2 (R00341, EC 4.1.1.49). Catalysed by phosphoenolpyruvate carboxykinase (ATP): EsVE80_03450.
